L-lysine biosynthesis via DAP pathway in Methyloceanibacter methanicus

Class: Amino-acid biosynthesis. Proteins placed by automatic annotation (unreviewed entries).

Sub-pathway: (S)-tetrahydrodipicolinate from L-aspartate
Step 1 of 4: aspartate kinase (EC 2.7.2.4). Genes: AUC68_04940 (A0A1E3W2G2)
  L-aspartate + ATP = 4-phospho-L-aspartate + ADP [RHEA:23776]
Step 2 of 4: aspartate-semialdehyde dehydrogenase (EC 1.2.1.11). Genes: asd (AUC68_15050, A0A1E3W4W8)
  L-aspartate 4-semialdehyde + phosphate + NADP(+) = 4-phospho-L-aspartate + NADPH + H(+) [RHEA:24284]
Step 3 of 4: 4-hydroxy-tetrahydrodipicolinate synthase (EC 4.3.3.7). Genes: dapA (AUC68_07685, A0A1E3VZW5)
  L-aspartate 4-semialdehyde + pyruvate = (2S,4S)-4-hydroxy-2,3,4,5-tetrahydrodipicolinate + H2O + H(+) [RHEA:34171]
Step 4 of 4: 4-hydroxy-tetrahydrodipicolinate reductase (EC 1.17.1.8). Genes: dapB (AUC68_12570, A0A1E3W5V5)
  (S)-2,3,4,5-tetrahydrodipicolinate + NADP(+) + H2O = (2S,4S)-4-hydroxy-2,3,4,5-tetrahydrodipicolinate + NADPH + H(+) [RHEA:35331]
  (S)-2,3,4,5-tetrahydrodipicolinate + NAD(+) + H2O = (2S,4S)-4-hydroxy-2,3,4,5-tetrahydrodipicolinate + NADH + H(+) [RHEA:35323]

Sub-pathway: L-lysine from DL-2,6-diaminopimelate
Step 1 of 1: diaminopimelate decarboxylase (EC 4.1.1.20). Genes: lysA (AUC68_05860, A0A1E3W2X5)
  meso-2,6-diaminopimelate + H(+) = L-lysine + CO2 [RHEA:15101]

Sub-pathway: LL-2,6-diaminopimelate from (S)-tetrahydrodipicolinate (succinylase route)
Step 1 of 3: 2,3,4,5-tetrahydropyridine-2,6-dicarboxylate N-succinyltransferase (EC 2.3.1.117). Genes: dapD (AUC68_02240, A0A1E3W2D4)
  (S)-2,3,4,5-tetrahydrodipicolinate + succinyl-CoA + H2O = (S)-2-succinylamino-6-oxoheptanedioate + CoA [RHEA:17325]
Step 3 of 3: succinyl-diaminopimelate desuccinylase (EC 3.5.1.18). Genes: dapE (AUC68_02230, A0A1E3W3Z7)
  N-succinyl-(2S,6S)-2,6-diaminopimelate + H2O = (2S,6S)-2,6-diaminopimelate + succinate [RHEA:22608]
